# ErbB signaling pathway - Pteropus alecto (black flying fox)
KEGG pathway pale04012
Organism: Pteropus alecto (black flying fox) (Eukaryotes > Animals > Mammals > Chiroptera)
Projected from a reference pathway through KEGG orthologs, so not all of it need apply to this organism.
Class: Environmental Information Processing > Signal transduction

The ErbB family of receptor tyrosine kinases (RTKs) couples binding of extracellular growth factor ligands to intracellular signaling pathways regulating diverse biologic responses, including proliferation, differentiation, cell motility, and survival. Ligand binding to the four closely related members of this RTK family -epidermal growth factor receptor (EGFR, also known as ErbB-1 or HER1), ErbB-2 (HER2), ErbB-3 (HER3), and ErbB-4 (HER4)-induces the formation of receptor homo- and heterodimers and the activation of the intrinsic kinase domain, resulting in phosphorylation on specific tyrosine residues (pY) within the cytoplasmic tail. Signaling effectors containing binding pockets for pY-containing peptides are recruited to activated receptors and induce the various signaling pathways. The Shc- and/or Grb2-activated mitogen-activated protein kinase (MAPK) pathway is a common target downstream of all ErbB receptors. Similarly, the phosphatidylinositol-3-kinase (PI-3K) pathway is directly or indirectly activated by most ErbBs. Several cytoplasmic docking proteins appear to be recruited by specific ErbB receptors and less exploited by others. These include the adaptors Crk, Nck, the phospholipase C gamma (PLCgamma), the intracellular tyrosine kinase Src, or the Cbl E3 ubiquitin protein ligase.

Interactions and regulation (reference wiring, genes placed by orthology)
  Key: -> activation, -| inhibition, => induced expression, =| repressed expression, --- binding, -+- dissociation, ..> indirect effect, -/- lost interaction, ... state change.
  EGF -> EGFR
  EGFR -> PLCG1/PLCG2; 102884638 [STAT5A]/102884882 [STAT5B]; CRKL/CRK; SHC1 group (SHC1, SHC2, SHC3, SHC4) (phosphorylation)
  EGFR -> SRC; GRB2
  PLCG1/PLCG2 is linked to CAMK2B group (CAMK2B, CAMK2A, CAMK2D, CAMK2G) via D-myo-Inositol 1,4,5-trisphosphate
  PLCG1/PLCG2 is linked to PRKCA/PRKCB/PRKCG via Diacylglycerol
  SRC -> PTK2 (phosphorylation)
  CRKL/CRK -> ABL1/ABL2
  SHC1 group -> GRB2
  GRB2 -> SOS1/SOS2
  SOS1/SOS2 -> HRAS/KRAS/NRAS
  HRAS/KRAS/NRAS -> BRAF/RAF1/ARAF
  BRAF/RAF1/ARAF -> MAP2K1/MAP2K2 (phosphorylation)
  MAP2K1/MAP2K2 -> MAPK1/MAPK3 (phosphorylation)
  MAPK1/MAPK3 -> MYC; ELK1 (phosphorylation)
  GRB2 -> GAB1
  GAB1 -> PIK3CA group (PIK3CA, PIK3CB, PIK3CD, PIK3R1, PIK3R2, 102891637 [PIK3R1_2_3])
  PIK3CA group is linked to AKT1/AKT3/AKT2 via Phosphatidylinositol-3,4,5-trisphosphate
  AKT1/AKT3/AKT2 -> MTOR (phosphorylation)
  AKT1/AKT3/AKT2 -| BAD; GSK3B; CDKN1B; CDKN1A (phosphorylation)
  MTOR -> RPS6KB2/RPS6KB1 (phosphorylation)
  MTOR -| EIF4EBP1 (phosphorylation)
  EGFR -> PLCG1/PLCG2; CBL/CBLB; 102884638 [STAT5A]/102884882 [STAT5B]; CRKL/CRK (phosphorylation)
  EGFR -> SRC; GRB2
  EGFR ..> NCK1/NCK2
  NCK1/NCK2 -> PAK1 group (PAK1, PAK2, PAK3, PAK4, PAK5, PAK6)
  PAK1 group ..> MAP2K4/MAP2K7
  MAP2K4/MAP2K7 -> MAPK10/MAPK9/MAPK8 (phosphorylation)
  MAPK10/MAPK9/MAPK8 -> JUN; ELK1 (phosphorylation)
  TGFA -> EGFR
  AREG -> EGFR
  BTC -> EGFR; ERBB4
  ERBB4 -> SHC1 group (phosphorylation)
  ERBB4 -> GRB2; PIK3CA group
  ERBB4 -> 102884638 [STAT5A]/102884882 [STAT5B] (phosphorylation)
  HBEGF -> EGFR; ERBB4
  EREG -> EGFR; ERBB4
  ERBB2 -> SHC1 group (phosphorylation)
  ERBB2 -> GRB2
  NRG2 -> ERBB3; ERBB4
  ERBB3 -> PIK3CA group
  the complex of ERBB3 + ERBB2 -> SHC1 group (phosphorylation)
  the complex of ERBB3 + ERBB2 -> GRB2
  NRG3 -> ERBB4
  the complex of ERBB4 + ERBB2 -> SHC1 group (phosphorylation)
  the complex of ERBB4 + ERBB2 -> GRB2; PIK3CA group

Genes
  EGF (102891552): pro-epidermal growth factor isoform X1 [K04357]
  TGFA (102887662): protransforming growth factor alpha isoform X1 [K08774]
  AREG (102884477): amphiregulin [K09782]
  EGFR (102893495): epidermal growth factor receptor [K04361; EC 2.7.10.1]
  ERBB2 (102885300): LOW QUALITY PROTEIN: receptor tyrosine-protein kinase erbB-2 [K05083; EC 2.7.10.1]
  PLCG1 (102896228): 1-phosphatidylinositol 4,5-bisphosphate phosphodiesterase gamma-1 isoform X1 [K01116; EC 3.1.4.11]
  PLCG2 (102883128): 1-phosphatidylinositol 4,5-bisphosphate phosphodiesterase gamma-2 [K05859; EC 3.1.4.11]
  CAMK2B (102888982): calcium/calmodulin-dependent protein kinase type II subunit beta [K04515; EC 2.7.11.17]
  CAMK2A (102888385): calcium/calmodulin-dependent protein kinase type II subunit alpha isoform X1 [K04515; EC 2.7.11.17]
  CAMK2D (102880869): calcium/calmodulin-dependent protein kinase type II subunit delta [K04515; EC 2.7.11.17]
  CAMK2G (102896030): calcium/calmodulin-dependent protein kinase type II subunit gamma [K04515; EC 2.7.11.17]
  PRKCA (102887078): protein kinase C alpha type [K02677; EC 2.7.11.13]
  PRKCB (102880663): protein kinase C beta type [K19662; EC 2.7.11.13]
  PRKCG (102888961): protein kinase C gamma type [K19663; EC 2.7.11.13]
  CBL (102895335): LOW QUALITY PROTEIN: E3 ubiquitin-protein ligase CBL [K04707; EC 2.3.2.27]
  CBLB (102890283): E3 ubiquitin-protein ligase CBL-B isoform X1 [K22517; EC 2.3.2.27]
  102884638: signal transducer and activator of transcription 5A [K11223]
  102884882: signal transducer and activator of transcription 5B isoform X1 [K11224]
  SRC (102891249): proto-oncogene tyrosine-protein kinase Src [K05704; EC 2.7.10.2]
  PTK2 (102898998): focal adhesion kinase 1 [K05725; EC 2.7.10.2]
  CRKL (102898080): crk-like protein [K04438]
  CRK (102885553): adapter molecule crk isoform X1 [K04438]
  ABL1 (102895947): tyrosine-protein kinase ABL1 [K06619; EC 2.7.10.2]
  ABL2 (102898166): tyrosine-protein kinase ABL2 isoform X1 [K08887; EC 2.7.10.2]
  NCK1 (102882952): cytoplasmic protein NCK1 [K07365]
  NCK2 (102887531): cytoplasmic protein NCK2 [K19862]
  PAK1 (102880323): LOW QUALITY PROTEIN: serine/threonine-protein kinase PAK 1 [K04409; EC 2.7.11.1]
  PAK2 (102886796): serine/threonine-protein kinase PAK 2 [K04410; EC 2.7.11.1]
  PAK3 (102886090): serine/threonine-protein kinase PAK 3 [K05733; EC 2.7.11.1]
  PAK4 (102880509): serine/threonine-protein kinase PAK 4 isoform X1 [K05734; EC 2.7.11.1]
  PAK5 (102884535): serine/threonine-protein kinase PAK 5 isoform X2 [K05736; EC 2.7.11.1]
  PAK6 (102896564): serine/threonine-protein kinase PAK 6 [K05735; EC 2.7.11.1]
  MAP2K4 (102894945): dual specificity mitogen-activated protein kinase kinase 4 isoform X3 [K04430; EC 2.7.12.2]
  MAP2K7 (102892533): dual specificity mitogen-activated protein kinase kinase 7 [K04431; EC 2.7.12.2]
  MAPK10 (102885064): mitogen-activated protein kinase 10 isoform X5 [K04440; EC 2.7.11.24]
  MAPK9 (102890689): mitogen-activated protein kinase 9 isoform X1 [K04440; EC 2.7.11.24]
  MAPK8 (102892777): mitogen-activated protein kinase 8 isoform X1 [K04440; EC 2.7.11.24]
  JUN (102896121): transcription factor AP-1 [K04448]
  ELK1 (102878877): ETS domain-containing protein Elk-1 isoform X1 [K04375]
  BTC (102893315): probetacellulin [K09783]
  HBEGF (102882842): proheparin-binding EGF-like growth factor isoform X1 [K08523]
  EREG (102884726): proepiregulin [K09784]
  ERBB3 (102895392): receptor tyrosine-protein kinase erbB-3 [K05084; EC 2.7.10.1]
  NRG2 (102893043): pro-neuregulin-2, membrane-bound isoform [K05456]
  ERBB4 (102895574): receptor tyrosine-protein kinase erbB-4 [K05085; EC 2.7.10.1]
  SHC1 (102894443): LOW QUALITY PROTEIN: SHC-transforming protein 1 [K06279]
  SHC2 (102885958): SHC-transforming protein 2 [K17447]
  SHC3 (102879956): SHC-transforming protein 3 [K17448]
  SHC4 (102888926): SHC-transforming protein 4 [K17449]
  GRB2 (102878822): growth factor receptor-bound protein 2 isoform X1 [K04364]
  SOS1 (102882462): son of sevenless homolog 1 isoform X1 [K03099]
  SOS2 (102889597): son of sevenless homolog 2 [K03099]
  HRAS (102896270): GTPase HRas isoform X3 [K02833]
  KRAS (102895590): GTPase KRas isoform X1 [K07827]
  NRAS (102885950): GTPase NRas isoform X2 [K07828]
  ARAF (102877877): serine/threonine-protein kinase A-Raf isoform X2 [K08845; EC 2.7.11.1]
  BRAF (102878393): serine/threonine-protein kinase B-raf isoform X2 [K04365; EC 2.7.11.1]
  RAF1 (102893439): RAF proto-oncogene serine/threonine-protein kinase isoform X1 [K04366; EC 2.7.11.1]
  MAP2K1 (102897122): dual specificity mitogen-activated protein kinase kinase 1 isoform X1 [K04368; EC 2.7.12.2]
  MAP2K2 (102879034): dual specificity mitogen-activated protein kinase kinase 2 [K04369; EC 2.7.12.2]
  MAPK1 (102895390): mitogen-activated protein kinase 1 [K04371; EC 2.7.11.24]
  MAPK3 (102885749): mitogen-activated protein kinase 3 [K04371; EC 2.7.11.24]
  MYC (102895524): myc proto-oncogene protein [K04377]
  GAB1 (102881252): GRB2-associated-binding protein 1 isoform X6 [K09593]
  NRG3 (102892524): pro-neuregulin-3, membrane-bound isoform [K05457]
  PIK3CA (102889227): phosphatidylinositol 4,5-bisphosphate 3-kinase catalytic subunit alpha isoform [K00922; EC 2.7.1.153]
  PIK3CB (102880320): phosphatidylinositol 4,5-bisphosphate 3-kinase catalytic subunit beta isoform [K00922; EC 2.7.1.153]
  PIK3CD (102889576): LOW QUALITY PROTEIN: phosphatidylinositol 4,5-bisphosphate 3-kinase catalytic subunit delta isoform [K00922; EC 2.7.1.153]
  PIK3R1 (102879163): phosphatidylinositol 3-kinase regulatory subunit alpha isoform X1 [K02649]
  102891637: phosphoinositide-3-kinase regulatory subunit alpha/beta/delta [K02649]
  PIK3R2 (102879453): phosphatidylinositol 3-kinase regulatory subunit beta [K02649]
  AKT1 (102885144): RAC-alpha serine/threonine-protein kinase isoform X1 [K04456; EC 2.7.11.1]
  AKT3 (102879337): RAC-gamma serine/threonine-protein kinase isoform X1 [K04456; EC 2.7.11.1]
  AKT2 (102898305): LOW QUALITY PROTEIN: RAC-beta serine/threonine-protein kinase [K04456; EC 2.7.11.1]
  MTOR (102885092): serine/threonine-protein kinase mTOR [K07203; EC 2.7.11.1]
  RPS6KB2 (102891214): ribosomal protein S6 kinase beta-2 isoform X1 [K04688; EC 2.7.11.1]
  RPS6KB1 (102889369): ribosomal protein S6 kinase beta-1 isoform X1 [K04688; EC 2.7.11.1]
  EIF4EBP1 (102881655): eukaryotic translation initiation factor 4E-binding protein 1 [K07205]
  BAD (102877892): bcl2-associated agonist of cell death isoform X1 [K02158]
  GSK3B (102882441): glycogen synthase kinase-3 beta isoform X4 [K03083; EC 2.7.11.26]
  CDKN1B (102880085): cyclin-dependent kinase inhibitor 1B [K06624]
  CDKN1A (102894049): cyclin-dependent kinase inhibitor 1 [K06625]

Compounds on the reference map, across all species
Calcium cation; Diacylglycerol; D-myo-Inositol 1,4,5-trisphosphate; Phosphatidylinositol-3,4,5-trisphosphate

Related pathways
  MAPK signaling pathway; Calcium signaling pathway; Cell cycle; mTOR signaling pathway; PI3K-Akt signaling pathway; Pancreatic cancer; Endometrial cancer; Glioma; Non-small cell lung cancer
